Pathway: Toluene degradation - Bacillus freudenreichii
KEGG pathway bfd00623
Organism: Bacillus freudenreichii (Prokaryotes > Bacteria > Bacilli > Bacillus)
Genes are placed on KEGG's reference pathway by orthology. The organism may not use every step.
Class: Metabolism > Xenobiotics biodegradation and metabolism

Reactions
* 4-Methylcatechol => 3-Methyl-cis,cis-hexadienedioate. 4-Methylcatechol + Oxygen <=> 3-Methyl-cis,cis-hexadienedioate (R05299, EC 1.13.11.1). Catalysed by catechol 1,2-dioxygenase: clcA_1 (NCTC4823_00583), clcA_2 (NCTC4823_00646), clcA_3 (NCTC4823_00808).
* 3-Methyl-cis,cis-hexadienedioate => 4-Methylmuconolactone. 4-Methylmuconolactone <=> 3-Methyl-cis,cis-hexadienedioate (R05300, EC 5.5.1.1). Catalysed by muconate cycloisomerase: catB_1 (NCTC4823_00584), ykfB_1 (NCTC4823_00647), catB_2 (NCTC4823_00807).
* 3-Methyl-cis,cis-hexadienedioate <=> 3-Methylmuconolactone (R09229, EC 5.5.1.1). Catalysed by muconate cycloisomerase: catB_1, ykfB_1, catB_2.
